S-adenosyl-L-methionine biosynthesis in Phnomibacter ginsenosidimutans

Class: Amino-acid biosynthesis. Proteins placed by automatic annotation (unreviewed entries).

Sub-pathway: S-adenosyl-L-methionine from L-methionine
Step 1 of 1: methionine adenosyltransferase (EC 2.5.1.6). Genes: metK (GLV81_04640, A0A6I6G5J7)
  L-methionine + ATP + H2O = S-adenosyl-L-methionine + phosphate + diphosphate [RHEA:21080]
